Guanine degradation in Ramlibacter tataouinensis

Class: Purine metabolism. Proteins placed by automatic annotation (unreviewed entries).

Sub-pathway: xanthine from guanine
Step 1 of 1: guanine deaminase (EC 3.5.4.3). Genes: UC35_04735 (A0A127JQS2)
  guanine + H2O + H(+) = xanthine + NH4(+) [RHEA:14665]
